# Photosynthesis > photophosphorylation > cytochrome b6/f complex > assembly

Organism: Allium sativum
Source: MapMan bin assignment (PLAZA 5.0)

Photosynthesis > photophosphorylation > cytochrome b6/f complex > assembly > CCB cytochrome b6 maturation system (system IV) (10):
Asa8G04258 Asa6G03454 Asa8G01178 Asa7G01575 Asa8G04320 Asa6G00141 Asa1G00776 Asa6G06479 Asa4G04720 Asa1G04921

Photosynthesis > photophosphorylation > cytochrome b6/f complex > assembly > CCS cytochrome f/c6 maturation system (system II) (16):
Asa0G02872, Asa0G02989, Asa0G02990, Asa0G03156, Asa0G05248, Asa1G00990, Asa1G04215, Asa4G04798, Asa5G01082, Asa6G02240, Asa6G06292, Asa6G06789, Asa7G00133, Asa7G03257, Asa7G04045, Asa8G06222

Photosynthesis > photophosphorylation > cytochrome b6/f complex > assembly > assembly factor (HCF222) (4):
Asa0G05105, Asa1G04727, Asa6G03205, Asa8G03339

Photosynthesis > photophosphorylation > cytochrome b6/f complex > assembly > assembly factor (HCF164) (1):
Asa4G04811

Photosynthesis > photophosphorylation > cytochrome b6/f complex > assembly > assembly factor (DAC) (1):
Asa1G03452

Identifier: 1.1.2.9
Parent bin: Photosynthesis > photophosphorylation > cytochrome b6/f complex
Child terms with annotated genes: Photosynthesis > photophosphorylation > cytochrome b6/f complex > assembly > CCB cytochrome b6 maturation system (system IV) (10); Photosynthesis > photophosphorylation > cytochrome b6/f complex > assembly > CCS cytochrome f/c6 maturation system (system II) (16); Photosynthesis > photophosphorylation > cytochrome b6/f complex > assembly > assembly factor (HCF222) (4); Photosynthesis > photophosphorylation > cytochrome b6/f complex > assembly > assembly factor (HCF164) (1); Photosynthesis > photophosphorylation > cytochrome b6/f complex > assembly > assembly factor (DAC) (1)
